Organism: Sphaerotilus natans subsp. natans DSM 6575. Proteins placed by automatic annotation (unreviewed entries).

Sub-pathway: dimethylallyl diphosphate from (2E)-4-hydroxy-3-methylbutenyl diphosphate
Step 1 of 1: 4-hydroxy-3-methylbut-2-enyl diphosphate reductase (EC 1.17.7.4). Genes: ispH (X805_31450, A0A059KII5)
  dimethylallyl diphosphate + 2 oxidized [2Fe-2S]-[ferredoxin] + H2O = (2E)-4-hydroxy-3-methylbut-2-enyl diphosphate + 2 reduced [2Fe-2S]-[ferredoxin] + 2 H(+) [RHEA:24825]
  isopentenyl diphosphate + 2 oxidized [2Fe-2S]-[ferredoxin] + H2O = (2E)-4-hydroxy-3-methylbut-2-enyl diphosphate + 2 reduced [2Fe-2S]-[ferredoxin] + 2 H(+) [RHEA:24488]

Pathway: dimethylallyl diphosphate biosynthesis (isoprenoid biosynthesis) in Sphaerotilus natans subsp. natans DSM 6575.
